Organism: Sus scrofa

Inferred computationally, by protein orthology, from the curated human pathway; names of forms and residue numbers follow that pathway's proteins.

Steps in order:

Step 1. Formation of ADAR2 homodimer
Reaction: 2 F1SG34 -> ADAR2 homodimer
Compartment: nucleoplasm
Where:
  ADAR2 homodimer = complex of 2 F1SG34
Evidence (PubMed): 12840004, 12618436
Leads to: step 2

Step 2. Binding of ADAR2 homodimer to dsRNA duplex
Reaction: dsRNA duplex + ADAR2 homodimer -> Editosome (ADAR2) complex
Compartment: nucleoplasm
Where:
  Editosome (ADAR2) complex = complex of dsRNA duplex, ADAR2 homodimer
Evidence (PubMed): 9149227
Leads on, in another pathway, to: Deamination at C6 position of adenosine in Editosome (ADAR2)

Step 3. Formation of ADAR1 homodimer
Reaction: 2 ADAR -> ADAR1 homodimer
Compartment: nucleoplasm
Where:
  ADAR1 homodimer = complex of 2 ADAR
Evidence (PubMed): 12840004, 12618436
Leads to: step 4

Step 4. Binding of ADAR1 homodimer to dsRNA duplex
Reaction: ADAR1 homodimer + dsRNA duplex -> Editosome (ADAR1) complex
Compartment: nucleoplasm
Where:
  Editosome (ADAR1) complex = complex of ADAR1 homodimer, dsRNA duplex
Evidence (PubMed): 12618436
Leads on, in another pathway, to: Deamination at C6 position of adenosine in Editosome (ADAR1)

Genes (2): ADAR, F1SG34

These steps make up the pathway: Formation of editosomes by ADAR proteins
Reactome R-SSC-77042

Part of: mRNA Editing: A to I Conversion